A KEGG organism pathway
Organism: Leptinotarsa decemlineata (Colorado potato beetle) (Eukaryotes > Animals > Insects > Coleoptera)
Genes are placed on KEGG's reference pathway by orthology. The organism may not use every step.

[Reaction sequence 1]
1. D-Galactose <=> alpha-D-Galactose (R10619, EC 5.1.3.3). Catalysed by aldose 1-epimerase: 111504165, 111504166, 111507243.
2. alpha-D-Galactose => alpha-D-Galactose 1-phosphate. ATP + alpha-D-Galactose <=> ADP + alpha-D-Galactose 1-phosphate (R01092, EC 2.7.1.6). Catalysed by galactokinase: 111517765, 111517768.
3. alpha-D-Galactose 1-phosphate + UDP-glucose <=> UDP-alpha-D-galactose + D-Glucose 1-phosphate. UDP-glucose + alpha-D-Galactose 1-phosphate <=> D-Glucose 1-phosphate + UDP-alpha-D-galactose (R00955, EC 2.7.7.12). Catalysed by UDPglucose--hexose-1-phosphate uridylyltransferase: Galt (111508547).
4. UDP-alpha-D-galactose <=> UDP-glucose. UDP-glucose <=> UDP-alpha-D-galactose (R00291, EC 5.1.3.2). Catalysed by UDP-glucose 4-epimerase: Gale (111505008).

[Further reactions]
  D-Galactose <=> Galactitol. D-Galactose + NADH + H+ <=> Galactitol + NAD+ (R01093, EC 1.1.1.21). Catalysed by aldehyde reductase: 111517542, 111517546, 111517554, 111517556, 111517557.
  D-Tagatose 6-phosphate <=> D-Tagatose 1,6-bisphosphate. D-Tagatose 6-phosphate + ATP <=> D-Tagatose 1,6-bisphosphate + ADP (R03236, EC 2.7.1.11). Catalysed by 6-phosphofructokinase 1: Pfk (111507587).
  D-Tagatose 6-phosphate <=> D-Tagatose 1,6-bisphosphate. CTP + D-Tagatose 6-phosphate <=> CDP + D-Tagatose 1,6-bisphosphate (R03237, EC 2.7.1.11). Catalysed by 6-phosphofructokinase 1: Pfk.
  D-Tagatose 6-phosphate <=> D-Tagatose 1,6-bisphosphate. UTP + D-Tagatose 6-phosphate <=> UDP + D-Tagatose 1,6-bisphosphate (R03238, EC 2.7.1.11). Catalysed by 6-phosphofructokinase 1: Pfk.
  D-Tagatose 6-phosphate <=> D-Tagatose 1,6-bisphosphate. ITP + D-Tagatose 6-phosphate <=> IDP + D-Tagatose 1,6-bisphosphate (R03239, EC 2.7.1.11). Catalysed by 6-phosphofructokinase 1: Pfk.
  D-Galactose <=> Galactitol. D-Galactose + NADPH + H+ <=> Galactitol + NADP+ (R01095, EC 1.1.1.21). Catalysed by aldehyde reductase: 111517542, 111517546, 111517554, 111517556, 111517557.
  alpha-D-Glucose <=> alpha-D-Glucose 6-phosphate. ATP + alpha-D-Glucose <=> ADP + alpha-D-Glucose 6-phosphate (R01786, EC 2.7.1.1). Catalysed by hexokinase: 111507602.
  Sucrose => D-Glucose + D-Fructose. Sucrose + H2O <=> D-Fructose + D-Glucose (R00801, EC 3.2.1.20). Catalysed by alpha-glucosidase: 111509386; lysosomal alpha-glucosidase: 111503482, 111513869; neutral alpha-glucosidase C: 111503027, 111503028, 111503032.
  D-Glucose 1-phosphate <=> UDP-glucose. UTP + D-Glucose 1-phosphate <=> Diphosphate + UDP-glucose (R00289, EC 2.7.7.9). Catalysed by UTP--glucose-1-phosphate uridylyltransferase: UGP (111513623).
  D-Glucose 1-phosphate <=> alpha-D-Glucose 6-phosphate (R00959, EC 5.4.2.2). Catalysed by phosphoglucomutase: Pgm1 (111504735), Pgm2a (111506850).

The pathway described above: Galactose metabolism - Leptinotarsa decemlineata (Colorado potato beetle)
KEGG pathway ldc00052
Class: Metabolism > Carbohydrate metabolism

[Modules complete in this genome]
  Galactose degradation, Leloir pathway, galactose => alpha-D-glucose-1P (M00632)
  UDP-Gal biosynthesis, Gal => UDP-Gal (M00554)
